Organism: Ramlibacter tataouinensis TTB310. Proteins placed by automatic annotation (unreviewed entries).

Member: glutathione gamma-glutamate hydrolase (EC 3.4.19.13); gamma-glutamyltransferase (EC 2.3.2.2). Genes: Rta_24680 (F5Y1Y2)
  an S-substituted glutathione + H2O = an S-substituted L-cysteinylglycine + L-glutamate [RHEA:59468]
  an N-terminal (5-L-glutamyl)-[peptide] + an alpha-amino acid = 5-L-glutamyl amino acid + an N-terminal L-alpha-aminoacyl-[peptide] [RHEA:23904]
  glutathione + H2O = L-cysteinylglycine + L-glutamate [RHEA:28807]

Pathway: glutathione metabolism (sulfur metabolism) in Ramlibacter tataouinensis TTB310.
